Taurine and hypotaurine metabolism - Pseudomonas quebecensis
KEGG pathway pqe00430
Organism: Pseudomonas quebecensis (Prokaryotes > Bacteria > other Gammaproteobacteria > Pseudomonas)
The steps and any description are KEGG's general ones. This genome's genes are matched to them by orthology.
Only part of this genome's gene assignments is listed here.
Class: Metabolism > Metabolism of other amino acids

[Reactions]
Acetyl-CoA <=> Acetyl phosphate. Acetyl-CoA + Orthophosphate <=> CoA + Acetyl phosphate (R00230, EC 2.3.1.8). Catalysed by phosphate acetyltransferase: pta (OSC50_20550).
Taurine => 5-L-Glutamyl-taurine. (5-L-Glutamyl)-peptide + Taurine <=> Peptide + 5-L-Glutamyl-taurine (R01687, EC 2.3.2.2). Catalysed by gamma-glutamyltranspeptidase / glutathione hydrolase: ggt (OSC50_20990).
Taurine => Aminoacetaldehyde + Sulfite. Taurine + 2-Oxoglutarate + Oxygen <=> Sulfite + Aminoacetaldehyde + Succinate + CO2 (R05320, EC 1.14.11.17). Catalysed by taurine dioxygenase: tauD (OSC50_23495).
